# Spipo16G0041700 targets

Organism: Spirodela polyrhiza
Source: PlantRegMap
Method: promoter scan with the factor's binding motif, no further support

Genes with the motif in their promoter (126):
Spipo31G0002600 Spipo9G0037300 Spipo0G0021800 Spipo6G0035200 Spipo0G0029500 Spipo3G0075700 Spipo0G0033700 Spipo3G0022100 Spipo8G0030500 Spipo6G0051000 Spipo18G0035400 Spipo23G0022500 Spipo5G0063900 Spipo7G0053600 Spipo1G0044100 Spipo8G0046100 Spipo0G0107200 Spipo10G0019900 Spipo0G0171300 Spipo11G0064200 Spipo7G0054300 Spipo0G0101900 Spipo17G0045000 Spipo2G0119000 Spipo0G0012700
Spipo19G0016000 Spipo0G0105100 Spipo6G0050300 Spipo1G0033200 Spipo16G0025600 Spipo7G0007500 Spipo21G0023800 Spipo14G0033700 Spipo11G0020500 Spipo14G0052900 Spipo16G0056100 Spipo3G0022700 Spipo25G0008900 Spipo1G0064600 Spipo15G0023800 Spipo17G0050000 Spipo0G0155600 Spipo27G0004500 Spipo6G0017300 Spipo1G0061300 Spipo23G0004800 Spipo2G0082600 Spipo0G0146200 Spipo16G0024900 Spipo2G0018500
Spipo9G0014800 Spipo0G0183000 Spipo23G0044100 Spipo6G0038800 Spipo9G0056000 Spipo0G0092900 Spipo3G0089500 Spipo12G0061800 Spipo12G0047000 Spipo28G0010100 Spipo8G0063900 Spipo0G0160600 Spipo11G0040000 Spipo13G0042100 Spipo13G0052700 Spipo9G0054200 Spipo21G0042500 Spipo4G0076800 Spipo24G0015000 Spipo1G0075900 Spipo1G0096700 Spipo21G0028700 Spipo22G0034200 Spipo10G0031500 Spipo13G0046000
Spipo6G0051500 Spipo0G0026600 Spipo13G0050300 Spipo21G0021100 Spipo0G0043300 Spipo14G0042700 Spipo4G0034700 Spipo3G0013300 Spipo8G0054500 Spipo0G0029300 Spipo5G0073900 Spipo7G0052700 Spipo1G0119000 Spipo2G0104200 Spipo9G0035500 Spipo1G0018400 Spipo4G0076200 Spipo2G0082500 Spipo1G0052400 Spipo5G0012400 Spipo3G0059200 Spipo12G0026300 Spipo14G0039100 Spipo3G0044900 Spipo32G0001100
Spipo29G0021800 Spipo1G0080500 Spipo11G0061400 Spipo15G0028600 Spipo11G0061500 Spipo26G0001900 Spipo22G0033000 Spipo13G0027300 Spipo4G0113800 Spipo12G0053200 Spipo14G0028900 Spipo1G0056400 Spipo23G0004700 Spipo2G0050400 Spipo26G0003500 Spipo1G0057900 Spipo9G0037400 Spipo7G0027500 Spipo2G0052900 Spipo15G0020400 Spipo4G0011200 Spipo13G0022800 Spipo4G0116000 Spipo11G0025000 Spipo5G0038700
Spipo29G0021700
